A KEGG organism pathway
Organism: Klebsiella ornithinolytica S12 (Prokaryotes > Bacteria > Enterobacteria > Klebsiella)
Derived from the reference map by orthology, which does not show that the pathway is active here.

## Reaction sequence 1
(1) Acetyl-CoA <=> Acetyl phosphate. Acetyl-CoA + Orthophosphate <=> CoA + Acetyl phosphate (R00230, EC 2.3.1.8). Catalysed by phosphate acetyltransferase: TE10_20305; putative phosphotransacetylase: TE10_05265.
(2) Acetyl phosphate <=> Acetate. ATP + Acetate <=> ADP + Acetyl phosphate (R00315, EC 2.7.2.1). Catalysed by acetate kinase: TE10_20300.

## Further reactions
* 2-Oxoglutarate + Taurine => L-Glutamate + Sulfoacetaldehyde. Taurine + 2-Oxoglutarate <=> Sulfoacetaldehyde + L-Glutamate (R01684, EC 2.6.1.55). Catalysed by taurine---2-oxoglutarate transaminase: TE10_08745.
* Sulfoacetaldehyde => 2-Hydroxyethanesulfonate. Sulfoacetaldehyde + NADPH + H+ <=> 2-Hydroxyethanesulfonate + NADP+ (R02600, EC 1.1.1.313). Catalysed by sulfoacetaldehyde reductase: TE10_08740.
* Taurine => 5-L-Glutamyl-taurine. (5-L-Glutamyl)-peptide + Taurine <=> Peptide + 5-L-Glutamyl-taurine (R01687, EC 2.3.2.2). Catalysed by gamma-glutamyltranspeptidase / glutathione hydrolase: ggt (TE10_00620).
* Taurine => Aminoacetaldehyde + Sulfite. Taurine + 2-Oxoglutarate + Oxygen <=> Sulfite + Aminoacetaldehyde + Succinate + CO2 (R05320, EC 1.14.11.17). Catalysed by taurine dioxygenase: tauD (TE10_07325).

## Compounds on the reference map, across all species
Pyruvate; Acetyl-CoA; L-Glutamate; 2-Oxoglutarate; Acetate; L-Alanine; Acetaldehyde; Sulfite; L-Cysteine; Acetyl phosphate; Taurine; L-Cysteate; Hypotaurine; Sulfoacetaldehyde; 3-Sulfino-L-alanine; Cysteamine; Taurocyamine; N-Phosphotaurocyamine; Taurocholate; 2-Hydroxyethanesulfonate; 5-L-Glutamyl-taurine; Aminoacetaldehyde; Sulfoacetate; Sulfoacetyl-CoA

The pathway described above: Taurine and hypotaurine metabolism - Klebsiella ornithinolytica S12
KEGG pathway ron00430
Class: Metabolism > Metabolism of other amino acids

## Modules complete in this genome
* Phosphate acetyltransferase-acetate kinase pathway, acetyl-CoA => acetate (M00579)

## Related pathways
* Cysteine and methionine metabolism; Cyanoamino acid metabolism; Glutathione metabolism; Pyruvate metabolism; Sulfur metabolism
